uracil degradation I (reductive)

Organism: Zea mays
Source: CornCyc table of 20230103 (computationally predicted pathway/genome database)

Identifier: PWY-3982
Synonyms: β-alanine biosynthesis
Pathway class: β Alanine Biosynthesis; Uracil Degradation
Linked pathways: uracil -> pyrimidine deoxyribonucleosides degradation
Evidence in the reference record: computational

Summary (from the reference record of this pathway):
General Information: Pyrimidines can be catabolized through three different pathways. The best characterized is the reductive pathway (this pathway and thymine degradation(reductive)) in which pyrimidines are reduced toβ-amino acids, CO2 and ammonia. The pathway is found in mammals, microorganisms and plants [PMID 13428755, 13416173, 8650301]. The oxidative pathway is only found in a few bacterial species and has not been characterized nearly as well. In it uracil is converted to urea and malonate via barbiturate [PMID 12981104, 14955523]. A third pathway has recently been discovered in E. coli and other bacteria, but has not been characterized yet [PMID 16540542]. β-alanine is a central component of (R)-pantothenate and γ-butyrobetaine biosynthesis. In bacteria the synthesis of β-alanine occurs through the decarboxylation of L-aspartate. This route of biosynthesis however appears to be unique to prokaryotes and absent in eukaryotes. In several plants species as well as mammals β-alanine was shown to be derived from the degradation of uracil [PMID 8650301]. Radiotracer experiments in germinating grains of Triticum sativum and whole plants of Limonium latifolium showed that uracil can be efficiently converted to the β-alanine. Experiments in Arabidopsis plants indicate that pyrimidine degradation may play an important role in re-allocating nitrogen stored in pyrimidines to general nitrogen metabolism pathways under conditions of low nitrogen [PMID 19413687]. In Arabidopsis thaliana: In Arabidopsis thaliana, at least three different enzymes have been linked to this pathway based on mutant phenotypes. Mutant plants (pyd1, pyd2, and pyd3) have increased levels of uracil and decreased release of labeled CO2 from C14-labeled uracil [PMID 19413687]. Furthermore, pyd2 and pyd3 mutants cannot survive on uracil as their sole nitrogen source indicating that these two enzymes are required for uracil catabolism. pyd1 mutants can survive on uracil and have a higher fraction of labeled uracil metabolized than the other two mutants suggesting that another may catalyze the first reaction in the pathway or that an alternative route of uracil degradation that still includes the second and and third reactions shown in this pathway [PMID 19413687]. Transcripts of all three Arabidopsis genes associated with this pathway (PYD1, 2, and 3), are up-regulated by growth under low nitrogen conditions or in the presence of high levels of uracil [PMID 19413687]. Currently, very little is known about the sub-cellular compartmentation of this pathway. But, the finding that PYD1 localizes to the plastid, PYD2 to the secretory system, and PYD3 to the cytosol indicates that this degradation pathway may be associated with more than one organelle [PMID 19413687] and that various intermediates may need to be transported during the catabolic process.

Reaction steps:
1. uracil + NADPH + H+ => 5,6-dihydrouracil + NADP+ (EC 1.3.1.2; 1.3.1.2-RXN)
   no enzyme is linked to this step in the database
2. H2O + 5,6-dihydrouracil => H+ + 3-ureidopropanoate (EC 3.5.2.2; DIHYDROPYRIMIDINASE-RXN)
   enzyme: dihydropyrimidinase, encoded by Zm00001eb150370, Zm00001eb206970, Zm00001eb253890, Zm00001eb409720
3. 3-ureidopropanoate + H2O + 2 H+ => β-alanine + ammonium + CO2 (EC 3.5.1.6; BETA-UREIDOPROPIONASE-RXN)
   enzyme: β-ureidopropionase, encoded by Zm00001eb321550

Genes (5): Zm00001eb150370, Zm00001eb206970, Zm00001eb253890, Zm00001eb409720, Zm00001eb321550
